A KEGG organism pathway
Organism: Phycicoccus endophyticus (Prokaryotes > Bacteria > Actinomycetota > Phycicoccus)
Projected from a reference pathway through KEGG orthologs, so not all of it need apply to this organism.

## Reactions
* Isopenicillin N <=> Penicillin N (R04147, EC 5.1.1.17). Catalysed by isopenicillin-N epimerase: H9L10_13110.
* Penicillin => 6-Aminopenicillanate. Penicillin + H2O <=> Carboxylate + 6-Aminopenicillanate (R02170, EC 3.5.1.11). Catalysed by penicillin G amidase: H9L10_01145.

Name of this pathway: Penicillin and cephalosporin biosynthesis - Phycicoccus endophyticus
KEGG pathway pei00311
Class: Metabolism > Biosynthesis of other secondary metabolites
